# Virion - Herpesvirus - Epinephelus lanceolatus (giant grouper)
KEGG pathway ely03266
Organism: Epinephelus lanceolatus (giant grouper) (Eukaryotes > Animals > Fishes > other Teleostei)
Derived from the reference map by orthology, which does not show that the pathway is active here.
Class: Genetic Information Processing > Information processing in viruses

Genes
  ide (117248183): insulysin [K01408; EC 3.4.24.56]
  117257869: tumor necrosis factor receptor superfamily member 14-like isoform X1 [K05152]
  117257870: tumor necrosis factor receptor superfamily member 14-like [K05152]
  si:ch211-214p13.3 (117251345): nectin-4 isoform X1 [K06081]
  nectin1b (117260370): nectin cell adhesion molecule 1b isoform X1 [K06081]
  nectin1a (117264610): nectin-1-like [K06081]
  117257472: integrin alpha-5-like [K06484]
  itga5 (117257964): integrin alpha-5 [K06484]
  117250949: integrin beta-3-like [K06493]
  itgb3b (117259756): integrin beta-3-like isoform X1 [K06493]
  itgb3a (117268767): integrin beta-3a [K06493]
  pvrl2l (117263765): PVR cell adhesion molecule related 2 like isoform X1 [K06531]
  si:ch73-22o12.1 (117265655): nectin-2 isoform X1 [K06531]
  igf2r (117270365): cation-independent mannose-6-phosphate receptor isoform X1 [K06564]
